Fatty acid beta-oxidation in Antrostomus carolinensis

Class: Lipid metabolism. Proteins placed by automatic annotation (unreviewed entries).

Member: carnitine O-octanoyltransferase (EC 2.3.1.137). Genes: N321_02928 (A0A094NB02)
  octanoyl-CoA + (R)-carnitine = O-octanoyl-(R)-carnitine + CoA [RHEA:17177]
  4,8-dimethylnonanoyl-CoA + (R)-carnitine = O-4,8-dimethylnonanoyl-(R)-carnitine + CoA [RHEA:44860]
